Organism: Anaerobacillus alkaliphilus. Proteins placed by automatic annotation (unreviewed entries).

Sub-pathway: GMP from XMP (L-Gln route)
Step 1 of 1: GMP synthase (glutamine-hydrolyzing) (EC 6.3.5.2). Genes: guaA (DS745_10505, A0A4Q0VTM7)
  XMP + L-glutamine + ATP + H2O = GMP + L-glutamate + AMP + diphosphate + 2 H(+) [RHEA:11680]

Pathway: GMP biosynthesis (purine metabolism) in Anaerobacillus alkaliphilus.
